MapMan bin: External stimuli response > salinity > SOS (Salt Overly Sensitive) signalling pathway
Species: Setaria italica
Database: MapMan bin assignment (PLAZA 5.0)
Identifier: 26.6.1
Parent bin: External stimuli response > salinity
Child terms with annotated genes: External stimuli response > salinity > SOS (Salt Overly Sensitive) signalling pathway > SOS3-SOS2 signalling (5); External stimuli response > salinity > SOS (Salt Overly Sensitive) signalling pathway > sodium:proton antiporter (SOS1) (1); External stimuli response > salinity > SOS (Salt Overly Sensitive) signalling pathway > pyridoxal kinase (SOS4/SNO1) (1); External stimuli response > salinity > SOS (Salt Overly Sensitive) signalling pathway > regulatory factor (SOS5) (2)

External stimuli response > salinity > SOS (Salt Overly Sensitive) signalling pathway > SOS3-SOS2 signalling (5):
- Seita.1G130300
- Seita.3G166700
- Seita.4G221700
- Seita.5G190200
- Seita.5G259100

External stimuli response > salinity > SOS (Salt Overly Sensitive) signalling pathway > sodium:proton antiporter (SOS1) (1):
Seita.3G409000

External stimuli response > salinity > SOS (Salt Overly Sensitive) signalling pathway > pyridoxal kinase (SOS4/SNO1) (1):
Seita.3G379000

External stimuli response > salinity > SOS (Salt Overly Sensitive) signalling pathway > regulatory factor (SOS5) (2):
Seita.3G217100, Seita.5G376800
